(R)-pantothenate biosynthesis in [Clostridium] aminophilum

Class: Cofactor biosynthesis. Proteins placed by automatic annotation (unreviewed entries).

Sub-pathway: (R)-pantoate from 3-methyl-2-oxobutanoate
Step 2 of 2: 2-dehydropantoate 2-reductase (EC 1.1.1.169). Genes: SAMN04487771_100215 (A0A1I0AFI2)
  (R)-pantoate + NADP(+) = 2-dehydropantoate + NADPH + H(+) [RHEA:16233]
